# Protein biosynthesis > translation initiation > Pre-Initiation Complex (PIC) module > eIF3 mRNA-to-PIC binding complex > component eIF3g

Organism: Arabidopsis thaliana
Source: MapMan bin assignment (PLAZA 5.0)

Genes assigned to this bin (2):
- EIF3G2 (eukaryotic translation initiation factor 3G2)
- EIF3G1 (eukaryotic translation initiation factor 3G1)

Identifier: 17.4.1.3.7
Parent bin: Protein biosynthesis > translation initiation > Pre-Initiation Complex (PIC) module > eIF3 mRNA-to-PIC binding complex
